Organism: Triticum aestivum
Source: MapMan bin assignment (PLAZA 5.0)

Genes assigned to this bin (134):
- H2A-9
- LOC123042671 (probable histone H2A variant 2)
- LOC123044613 (histone H2A.4-like)
- LOC123050861 (probable histone H2A variant 2)
- LOC123052487 (protein H2A.7)
- LOC123052488 (histone H2A.4-like)
- LOC123059234 (histone H2A)
- LOC123059711 (protein H2A.5-like)
- LOC123060340 (histone H2A.1-like)
- LOC123063726 (protein H2A.6-like)
- LOC123067059 (protein H2A.5-like)
- LOC123072878 (protein H2A.5-like)
- LOC123075970 (protein H2A.5-like)
- LOC123076692 (protein H2A.5-like)
- LOC123081037 (protein H2A.6-like)
- LOC123085477 (histone H2A)
- LOC123085479 (histone H2A-like)
- LOC123085480 (histone H2A-like)
- LOC123092566 (histone H2A)
- LOC123094377 (probable histone H2AXa)
- LOC123094949 (histone H2A)
- LOC123097868 (histone H2A)
- LOC123097869 (histone H2A)
- LOC123099500 (histone H2AX)
- LOC123104024 (histone H2A)
- LOC123104983 (probable histone H2A variant 3)
- LOC123105257 (histone H2A.2.2-like)
- LOC123105279 (histone H2A.2.1-like)
- LOC123105570 (histone H2A.1-like)
- LOC123108064 (histone H2A)
- LOC123108116 (probable histone H2A.5)
- LOC123108162 (histone H2A)
- LOC123112253 (histone H2A)
- LOC123113275 (probable histone H2A variant 3)
- LOC123113660 (probable histone H2A.5)
- LOC123113876 (histone H2A.1-like)
- LOC123115855 (probable histone H2AXb)
- LOC123117244 (probable histone H2A.5)
- LOC123117254 (histone H2A)
- LOC123117269 (probable histone H2A.5)
- LOC123117323 (histone H2A-like)
- LOC123117395 (probable histone H2A.5)
- LOC123118736 (probable histone H2A variant 2)
- LOC123119852 (probable histone H2AXb)
- LOC123121772 (histone H2A-like)
- LOC123122788 (probable histone H2A variant 3)
- LOC123123391 (histone H2A.1-like)
- LOC123124718 (probable histone H2A.5)
- LOC123125743 (histone H2A-like)
- LOC123125796 (histone H2A)
- LOC123125847 (probable histone H2A.5)
- LOC123125929 (probable histone H2A.5)
- LOC123129065 (probable histone H2AXb)
- LOC123130221 (protein H2A.6-like)
- LOC123130534 (histone H2A)
- LOC123131711 (protein H2A.5-like)
- LOC123131712 (protein H2A.5-like)
- LOC123131713 (histone H2A.1-like)
- LOC123131714 (histone H2A.1-like)
- LOC123131715 (histone H2A.1-like)
- LOC123131718 (histone H2A.1-like)
- LOC123131749 (protein H2A.6-like)
- LOC123131856 (protein H2A.6-like)
- LOC123131861 (protein H2A.5-like)
- LOC123132238 (histone H2A)
- LOC123132240 (histone H2A)
- LOC123133300 (histone H2A.1-like)
- LOC123133491 (histone H2A.1-like)
- LOC123133492 (histone H2A.1-like)
- LOC123133571 (protein H2A.6-like)
- LOC123135557 (histone H2A.1-like)
- LOC123135559 (histone H2A.1-like)
- LOC123135562 (histone H2A.1-like)
- LOC123135565 (histone H2A.1-like)
- LOC123135616 (protein H2A.6-like)
- LOC123135798 (histone H2A.1-like)
- LOC123135799 (histone H2A.1-like)
- LOC123136168 (probable histone H2A.4)
- LOC123136284 (histone H2A)
- LOC123136287 (histone H2A)
- LOC123136793 (histone H2A)
- LOC123139946 (probable histone H2AXb)
- LOC123143129 (histone H2A.1-like)
- LOC123143133 (histone H2A.1-like)
- LOC123143137 (histone H2A.1-like)
- LOC123143138 (histone H2A.1)
- LOC123143786 (histone H2A)
- LOC123143789 (histone H2A)
- LOC123146235 (probable histone H2AXb)
- LOC123147295 (late histone H2A.2.2)
- LOC123148838 (histone H2A)
- LOC123148839 (histone H2A)
- LOC123148841 (histone H2A)
- LOC123148842 (histone H2A)
- LOC123149915 (histone H2A)
- LOC123158925 (histone H2A)
- LOC123160271 (histone H2A)
- LOC123160486 (histone H2A)
- LOC123161248 (histone H2A)
- LOC123161338 (histone H2A)
- LOC123161411 (histone H2A-like)
- LOC123161694 (probable histone H2AXb)
- LOC123161708 (probable histone H2AXb)
- LOC123162593 (histone H2A, sperm-like)
- LOC123163074 (late histone H2A.2.2)
- LOC123166391 (probable histone H2A variant 2)
- LOC123166919 (probable histone H2AXb)
- LOC123166920 (probable histone H2AXb)
- LOC123168063 (histone H2A)
- LOC123168552 (histone H2A)
- LOC123168885 (histone H2A)
- LOC123168964 (histone H2A)
- LOC123169359 (protein H2A.5-like)
- LOC123170524 (histone H2A-beta, sperm-like)
- LOC123180015 (histone H2A.2.2-like)
- LOC123180017 (histone H2A.2.1)
- LOC123182278 (probable histone H2A.4)
- LOC123187371 (histone H2A.2.1-like)
- LOC123187377 (histone H2A.2.2-like)
- LOC123188368 (protein H2A.7-like)
- LOC123188370 (histone H2A.4-like)
- LOC543185 (protein H2A.7-like)
- LOC732712 (protein H2A.5-like)
- LOC732714 (histone H2A.1-like)
- TraesCS1B03G0976000
- TraesCS3A03G1264700
- TraesCS3D03G1154400
- TraesCS5A03G0247700
- TraesCS5B03G1166100
- TraesCS6D03G0079600
- TraesCS6D03G0079800
- TraesCS7A03G1217100
- TraesCS7A03G1217200
- TraesCS7A03G1217300

MapMan bin: Chromatin organisation > chromatin structure > DNA wrapping > histone (H2A)
Identifier: 12.1.1.1
Parent bin: Chromatin organisation > chromatin structure > DNA wrapping
